# A6HM49
Organism: Rattus norvegicus (translated from human by orthology)
Identifier: A6HM49

Regulation collected from pathway and interaction resources:
A0A0G2JSI8 regulates transcription of A6HM49 [HTRIdb; PMID 20610535]
Foxp3 regulates transcription of A6HM49 [HTRIdb; PMID 20554955]